Organism: Populus trichocarpa
Source: PlantGSEA

Genes (4):
- Potri.018G046600
- Potri.018G086700
- Potri.001G189700
- Potri.006G236500

Set: KEGG_MALATE_DEHYDROGENASE_(OXALOACETATE-DECARBOXYLATING)(NADP+)
malate dehydrogenase (oxaloacetate-decarboxylating)(NADP+)
